Aminoacyl-tRNA synthetases in Thiosulfativibrio zosterae AkT22

Genome GCF_011398155.1 (Gammaproteobacteria); 22 of 26 orthologous groups present.

- AlaS, Alanyl-tRNA synthetase (COG0013; EC 6.1.1.7): THMIRH_RS05410 (WP_173291135.1, 863 aa)
- ArgS, Arginyl-tRNA synthetase (COG0018; EC 6.1.1.19): THMIRH_RS10230 (WP_173291991.1, 589 aa)
- AspS, Aspartyl-tRNA synthetase (COG0173; EC 6.1.1.12): THMIRH_RS07640 (WP_173292439.1, 593 aa)
- CysS, Cysteinyl-tRNA synthetase (COG0215; EC 6.1.1.16): THMIRH_RS08000 (WP_173291591.1, 456 aa)
- GatA, Asp-tRNAAsn/Glu-tRNAGln amidotransferase A subunit or related amidase (COG0154; EC 6.3.5.7): THMIRH_RS03960 (WP_173290872.1, 484 aa), THMIRH_RS08400 (WP_173291663.1, 598 aa), THMIRH_RS08470 (WP_173291675.1, 400 aa)
- GatB, Asp-tRNAAsn/Glu-tRNAGln amidotransferase B subunit (COG0064): THMIRH_RS03965 (WP_243831499.1, 475 aa)
- GatC, Asp-tRNAAsn/Glu-tRNAGln amidotransferase C subunit (COG0721): THMIRH_RS03955 (WP_173290871.1, 95 aa)
- GlyS, Glycyl-tRNA synthetase beta subunit (COG0751; EC 6.1.1.14): THMIRH_RS10115 (WP_173291972.1, 692 aa)
- GlyQ, Glycyl-tRNA synthetase alpha subunit (COG0752; EC 6.1.1.14): THMIRH_RS10120 (WP_173291973.1, 312 aa)
- HisS, Histidyl-tRNA synthetase (COG0124; EC 6.1.1.21): THMIRH_RS03685 (WP_173292377.1, 415 aa)
- IleS, Isoleucyl-tRNA synthetase (COG0060; EC 6.1.1.5): THMIRH_RS02935 (WP_173290600.1, 945 aa)
- LeuS, Leucyl-tRNA synthetase (COG0495; EC 6.1.1.4): THMIRH_RS09385 (WP_198415224.1, 873 aa)
- LysU, Lysyl-tRNA synthetase (class II) (COG1190; EC 6.1.1.6): THMIRH_RS06155 (WP_173291262.1, 509 aa)
- MetG, Methionyl-tRNA synthetase (COG0143; EC 6.1.1.10): THMIRH_RS05720 (WP_173292402.1, 699 aa)
- PheS, Phenylalanyl-tRNA synthetase alpha subunit (COG0016; EC 6.1.1.20): THMIRH_RS03825 (WP_173290846.1, 332 aa)
- PheT, Phenylalanyl-tRNA synthetase beta subunit (COG0072; EC 6.1.1.20): THMIRH_RS03830 (WP_173290847.1, 794 aa)
- ProS, Prolyl-tRNA synthetase (COG0442; EC 6.1.1.15): THMIRH_RS05880 (WP_173291215.1, 571 aa)
- SerS, Seryl-tRNA synthetase (COG0172; EC 6.1.1.11): THMIRH_RS05380 (WP_173291130.1, 430 aa)
- TrpS, Tryptophanyl-tRNA synthetase (COG0180; EC 6.1.1.2): THMIRH_RS09130 (WP_173291800.1, 334 aa)
- TyrS, Tyrosyl-tRNA synthetase (COG0162; EC 6.1.1.1): THMIRH_RS01245 (WP_173289989.1, 396 aa)
- ThrS, Threonyl-tRNA synthetase (COG0441; EC 6.1.1.3): THMIRH_RS03805 (WP_173290842.1, 642 aa)
- ValS, Valyl-tRNA synthetase (COG0525; EC 6.1.1.9): THMIRH_RS09165 (WP_173291807.1, 924 aa)
Not found in this genome: AsnS (COG0017), GRS1 (COG0423), LysS (COG1384), SepRS (COG2024)
